# Protein modification > acetylation > NatC N-terminal acetylase complex

Organism: Triticum dicoccoides
Source: MapMan bin assignment (PLAZA 5.0)

Protein modification > acetylation > NatC N-terminal acetylase complex > catalytic component NAA30 (2):
- LOC119329496 (N-alpha-acetyltransferase MAK3-like)
- LOC119368612 (N-alpha-acetyltransferase MAK3-like)

Protein modification > acetylation > NatC N-terminal acetylase complex > auxiliary component NAA35 (2):
- TRIDC6BG064480
- LOC119318373 (N-alpha-acetyltransferase 35, NatC auxiliary subunit-like)

Identifier: 18.2.3
Parent bin: Protein modification > acetylation
Child terms with annotated genes: Protein modification > acetylation > NatC N-terminal acetylase complex > catalytic component NAA30 (2); Protein modification > acetylation > NatC N-terminal acetylase complex > auxiliary component NAA35 (2)
